# Solute transport > carrier-mediated transport > CPA superfamily > CPA-1 family > proton:cation antiporter (NHX)

Organism: Cardamine hirsuta
Source: MapMan bin assignment (PLAZA 5.0)

Genes assigned to this bin (5):
- CARHR268780
- CARHR079350
- CARHR080890
- CARHR073340
- CARHR185790

Identifier: 24.2.8.1.1
Parent bin: Solute transport > carrier-mediated transport > CPA superfamily > CPA-1 family
